Menaquinone biosynthesis in Winogradskyella psychrotolerans RS-3

Class: Quinol/quinone metabolism. Proteins placed by automatic annotation (unreviewed entries).

Sub-pathway: menaquinol from 1,4-dihydroxy-2-naphthoate
Step 1 of 2: 1,4-dihydroxy-2-naphthoate polyprenyltransferase (EC 2.5.1.74). Genes: menA (ADIWIN_3362, S7VKN9)
  an all-trans-polyprenyl diphosphate + 1,4-dihydroxy-2-naphthoate + H(+) = a 2-demethylmenaquinol + CO2 + diphosphate [RHEA:26478]
Step 2 of 2: demethylmenaquinone methyltransferase (EC 2.1.1.163). Genes: menG (ADIWIN_0099, S7VWU7)
  a 2-demethylmenaquinol + S-adenosyl-L-methionine = a menaquinol + S-adenosyl-L-homocysteine + H(+) [RHEA:42640]

Not placed at a step:
Member: 1,4-dihydroxy-2-naphthoyl-CoA synthase (EC 4.1.3.36). Genes: menB (ADIWIN_3363, S7VLF2)
  2-succinylbenzoyl-CoA + H(+) = 1,4-dihydroxy-2-naphthoyl-CoA + H2O [RHEA:26562]
